Lanosterol biosynthesis in Cercospora zeae-maydis SCOH1-5

Class: Terpene metabolism. Proteins placed by automatic annotation (unreviewed entries).

Sub-pathway: lanosterol from farnesyl diphosphate
Step 1 of 3: squalene synthase (EC 2.5.1.21). Genes: CERZMDRAFT_99136 (A0A6A6FC61)
  2 (2E,6E)-farnesyl diphosphate + NADH + H(+) = squalene + 2 diphosphate + NAD(+) [RHEA:32299]
  2 (2E,6E)-farnesyl diphosphate + NADPH + H(+) = squalene + 2 diphosphate + NADP(+) [RHEA:32295]
Step 2 of 3: squalene monooxygenase (EC 1.14.14.17). Genes: CERZMDRAFT_110058 (A0A6A6FPU1)
  squalene + reduced [NADPH--hemoprotein reductase] + O2 = (S)-2,3-epoxysqualene + oxidized [NADPH--hemoprotein reductase] + H2O + H(+) [RHEA:25282]
